KDO(2)-lipid A biosynthesis in Pseudomonas syringae pv. coryli

Class: Glycolipid biosynthesis. Proteins placed by automatic annotation (unreviewed entries).

Other members. Genes: acpP (ALO75_01802, A0A0N8R487)
